GRIN1: predicted functional interactions
Reactome functional interaction network. Organism: Homo sapiens.

GRIN1 has a predicted functional interaction (classifier score) with EPHB2 (0.91), LRP8 (0.91), NETO1 (0.91).